CTP biosynthesis via salvage pathway in Lactobacillus iners DSM 13335

Class: Pyrimidine metabolism. Proteins placed by automatic annotation (unreviewed entries).

Sub-pathway: CTP from cytidine
Step 1 of 3: uridine/cytidine kinase (EC 2.7.1.48). Genes: udk (HMPREF0520_1142, C8PDH2)
  cytidine + ATP = CMP + ADP + H(+) [RHEA:24674]
  uridine + ATP = UMP + ADP + H(+) [RHEA:16825]
